Glycerophospholipid metabolism in Pseudomyxococcus hansupus

Class: Membrane lipid metabolism. Proteins placed by automatic annotation (unreviewed entries).

Member: glycerol-3-phosphate dehydrogenase [NAD(P)(+)] (EC 1.1.1.94); glycerol-3-phosphate dehydrogenase (NAD(+)) (EC 1.1.1.8). Genes: gpsA (A176_005651, A0A0H4X0V5)
  sn-glycerol 3-phosphate + NAD(+) = dihydroxyacetone phosphate + NADH + H(+) [RHEA:11092]
  sn-glycerol 3-phosphate + NADP(+) = dihydroxyacetone phosphate + NADPH + H(+) [RHEA:11096]
